Redox homeostasis > ascorbate-based redox regulation > ascorbate metabolism > L-galactose biosynthesis pathway > phosphomannomutase (PMM)
Brassica oleracea, MapMan bin assignment (PLAZA 5.0)

Identifier: 10.5.6.1.2
Parent bin: Redox homeostasis > ascorbate-based redox regulation > ascorbate metabolism > L-galactose biosynthesis pathway

Genes assigned to this bin (3):
- BolC3t15377H
- BolC4t22293H
- BolC4t28682H
